# RNA processing > RNA modification > mRNA methylation > N6-methyladenosine demethylation > demethylase (ALKBH9)

Organism: Oryza sativa ssp. japonica
Source: MapMan bin assignment (PLAZA 5.0)

Genes assigned to this bin (1):
- LOC4340053 (RNA demethylase ALKBH9B)

Identifier: 16.5.8.3.1
Parent bin: RNA processing > RNA modification > mRNA methylation > N6-methyladenosine demethylation
